Urate degradation in Thalassospira xianhensis MCCC 1A02616

Class: Purine metabolism. Proteins placed by automatic annotation (unreviewed entries).

Sub-pathway: (S)-allantoin from urate
Step 3 of 3: 2-oxo-4-hydroxy-4-carboxy-5-ureidoimidazoline decarboxylase (EC 4.1.1.97). Genes: TH5_18260 (A0A367U8Q9)
  5-hydroxy-2-oxo-4-ureido-2,5-dihydro-1H-imidazole-5-carboxylate + H(+) = (S)-allantoin + CO2 [RHEA:26301]
